Organism: Brassica oleracea
Source: MapMan bin assignment (PLAZA 5.0)

Genes assigned to this bin (1):
- BolC6t39629H

MapMan bin: RNA processing > organelle machinery > post-transcriptional gene expression regulation > plastidial mRNA chaperone (RLSB/BSF)
Identifier: 16.11.5.1
Parent bin: RNA processing > organelle machinery > post-transcriptional gene expression regulation
